Organism: Rivularia PCC 7116, genome GCF_000316665.1 (Cyanobacteriota); 12 of 14 orthologous groups of one pathway present.

- GlnS, Glutamyl-tRNA synthetase (COG0008; EC 6.1.1.17): RIV7116_RS16205 (WP_044290989.1, 481 aa)
- HemA, Glutamyl-tRNA reductase (COG0373; EC 1.2.1.70): RIV7116_RS07140 (WP_015117614.1, 428 aa)
- HemL, Glutamate-1-semialdehyde aminotransferase (COG0001; EC 5.4.3.8): RIV7116_RS01790 (WP_015116550.1, 445 aa), RIV7116_RS25680 (WP_015121246.1, 432 aa)
- HemB, Delta-aminolevulinic acid dehydratase (porphobilinogen synthase) (COG0113; EC 4.2.1.24): RIV7116_RS07815 (WP_015117748.1, 326 aa), RIV7116_RS10965 (WP_015118365.1, 339 aa)
- HemC, Porphobilinogen deaminase (COG0181; EC 2.5.1.61): RIV7116_RS06395 (WP_015117462.1, 323 aa)
- HemE, Uroporphyrinogen-III decarboxylase (COG0407; EC 4.1.1.37): RIV7116_RS28785 (WP_015121854.1, 359 aa)
- HemF, Coproporphyrinogen III oxidase, oxygen-dependent (COG0408; EC 1.3.3.3): RIV7116_RS12375 (WP_015118638.1, 346 aa)
- HemN, Coproporphyrinogen III oxidase, SAM-dependent (COG0635; EC 1.3.98.3): RIV7116_RS12165 (WP_015118595.1, 460 aa), RIV7116_RS16010 (WP_015119339.1, 395 aa), RIV7116_RS24950 (WP_015121105.1, 454 aa)
- FldA, Protoporphyrinogen IX dehydrogenase (menaquionone) (COG0716; EC 1.3.5.3): RIV7116_RS14375 (WP_015119018.1, 177 aa), RIV7116_RS23535 (WP_015120831.1, 169 aa)
- HemY, Protoporphyrinogen IX oxidase (COG1232; EC 1.3.3.4): RIV7116_RS32280 (WP_015122552.1, 478 aa), RIV7116_RS33340 (WP_015122765.1, 489 aa)
- HemJ, Protoporphyrinogen oxidase HemJ (COG1981; EC 1.3.99.-): RIV7116_RS03725 (WP_015116932.1, 189 aa)
- HemH, Protoheme ferro-lyase (ferrochelatase) (COG0276; EC 4.99.1.1): RIV7116_RS21420 (WP_015120404.1, 387 aa), RIV7116_RS22960 (WP_044292225.1, 371 aa)
Not found in this genome: HemD (COG1587), CysG2 (COG1648)

Pathway or system: Heme biosynthesis.
